Ribosome - Candidatus Bathyarchaeota archaeon BA2
KEGG pathway barb03010
Organism: Candidatus Bathyarchaeota archaeon BA2 (Prokaryotes > Archaea > Bathyarchaeota > unclassified Bathyarchaeota)
Genes are placed on KEGG's reference pathway by orthology. The organism may not use every step.
Only part of this genome's gene assignments is listed here.
Class: Genetic Information Processing > Translation

## Genes
  rpl1 (AOA66_0693): large subunit ribosomal protein L1 [K02863]
  AOA66_0692: large subunit ribosomal protein L10 [K02864]
  AOA66_0104: large subunit ribosomal protein L10e [K02866]
  AOA66_0694: large subunit ribosomal protein L11 [K02867]
  AOA66_0691: large subunit ribosomal protein L12 [K02869]
  AOA66_0114: large subunit ribosomal protein L14 [K02874]
  AOA66_1209: large subunit ribosomal protein L14e [K02875]
  AOA66_1260: large subunit ribosomal protein L15 [K02876]
  AOA66_1230: large subunit ribosomal protein L15e [K02877]
  AOA66_1256: large subunit ribosomal protein L18 [K02881]
  AOA66_1085: large subunit ribosomal protein L18e [K02883]
  AOA66_1255: large subunit ribosomal protein L19e [K02885]
  AOA66_0099: large subunit ribosomal protein L21e [K02889]
  AOA66_0119: large subunit ribosomal protein L22 [K02890]
  AOA66_1215: large subunit ribosomal protein L23 [K02892]
  AOA66_0117: large subunit ribosomal protein L29 [K02904]
  rpl3 (AOA66_1217): large subunit ribosomal protein L3 [K02906]
  AOA66_1258: large subunit ribosomal protein L30 [K02907]
  AOA66_0157: large subunit ribosomal protein L30e [K02908]
  AOA66_1174: large subunit ribosomal protein L31e [K02910]
  AOA66_1254: large subunit ribosomal protein L32e [K02912]
  AOA66_0264: large subunit ribosomal protein L37Ae [K02921]
  AOA66_1130: large subunit ribosomal protein L38e [K02923]
  AOA66_1173: large subunit ribosomal protein L39e [K02924]
  AOA66_1155: ubiquitin-large subunit ribosomal protein L40e [K02927]
  AOA66_0641: large subunit ribosomal protein L44e [K02929]
  rpl4 (AOA66_1216): large subunit ribosomal protein L4e [K02930]
  rpl5 (AOA66_1250): large subunit ribosomal protein L5 [K02931]
  rpl7ae (AOA66_1064): large subunit ribosomal protein L7Ae [K02936]
  AOA66_1089: small subunit ribosomal protein S11 [K02948]
  AOA66_1091: small subunit ribosomal protein S13 [K02952]
  AOA66_1251: small subunit ribosomal protein S14 [K02954]
  AOA66_0212: small subunit ribosomal protein S15 [K02956]
  AOA66_0115: small subunit ribosomal protein S17 [K02961]
  AOA66_0714: small subunit ribosomal protein S17e [K02962]
  AOA66_1212: small subunit ribosomal protein S19 [K02965]
  AOA66_1171: small subunit ribosomal protein S19e [K02966]
  rps2 (AOA66_1081): small subunit ribosomal protein S2 [K02967]
  AOA66_1286: small subunit ribosomal protein S24e [K02974]
  AOA66_1238: small subunit ribosomal protein S26e [K02976]
  AOA66_1287: ubiquitin-small subunit ribosomal protein S27Ae [K02977]
  AOA66_0640: small subunit ribosomal protein S27e [K02978]
  AOA66_1063: small subunit ribosomal protein S28e [K02979]
  rps3 (AOA66_0118): small subunit ribosomal protein S3 [K02982]
  rps3ae (AOA66_0208): small subunit ribosomal protein S3Ae [K02984]
  rps4 (AOA66_1090): small subunit ribosomal protein S4 [K02986]
  rps4e (AOA66_1249): small subunit ribosomal protein S4e [K02987]
  rps5 (AOA66_1257): small subunit ribosomal protein S5 [K02988]
  rps6e (AOA66_1280): small subunit ribosomal protein S6e [K02991]
  rps7 (AOA66_1000): small subunit ribosomal protein S7 [K02992]
  rps8 (AOA66_1252): small subunit ribosomal protein S8 [K02994]
  rps8e (AOA66_0251): small subunit ribosomal protein S8e [K02995]
  rps9 (AOA66_1083): small subunit ribosomal protein S9 [K02996]
